Mucin type O-glycan biosynthesis - Cardiocondyla obscurior
KEGG pathway cobs00512
Organism: Cardiocondyla obscurior (Eukaryotes > Animals > Insects > Hymenoptera)
Genes are placed on KEGG's reference pathway by orthology. The organism may not use every step.
Only part of this genome's gene assignments is listed here.
Class: Metabolism > Glycan biosynthesis and metabolism

[Reactions]
- [Protein]-L-serine + UDP-N-acetyl-D-galactosamine => Tn antigen. UDP-N-acetyl-D-galactosamine + [Protein]-L-serine <=> UDP + Tn antigen (R05907, EC 2.4.1.41). Catalysed by polypeptide N-acetylgalactosaminyltransferase: 139101323, Pgant5 (139103934), Pgant2 (139106919), Pgant7 (139107991), Pgant9 (139109887), Pgant35a (139111936), 139112302, 139113152.
- Tn antigen => Thomsen-Friedenreich antigen. UDP-D-galactose + Tn antigen <=> UDP + Thomsen-Friedenreich antigen (R05908, EC 2.4.1.122). Catalysed by glycoprotein-N-acetylgalactosamine 3-beta-galactosyltransferase: C1galta (139104234), 139113114.
